# Protein biosynthesis > ribosome biogenesis > rRNA biosynthesis > post-transcriptional rRNA modification > methylation > rRNA guanosine methyltransferase (RID2/Bud23/WBSCR22)

Organism: Magnolia biondii
Source: MapMan bin assignment (PLAZA 5.0)

Genes assigned to this bin (1):
- MBI13_g31549_MAGBIO

Identifier: 17.1.1.2.1.4
Parent bin: Protein biosynthesis > ribosome biogenesis > rRNA biosynthesis > post-transcriptional rRNA modification > methylation
